Organism: Planosporangium mesophilum. Proteins placed by automatic annotation (unreviewed entries).

Sub-pathway: 2-oxobutanoate from pyruvate
Step 1 of 3: (R)-citramalate synthase (EC 2.3.3.21). Genes: leuA_1 (Pme01_03210, A0A8J3T6E0)
  pyruvate + acetyl-CoA + H2O = (3R)-citramalate + CoA + H(+) [RHEA:19045]

Sub-pathway: L-isoleucine from 2-oxobutanoate
Step 1 of 4: acetolactate synthase (EC 2.2.1.6). Genes: ilvB_1 (Pme01_03280, A0A8J3T7X9), ilvH (Pme01_03270, A0A8J3TFT7)
  2 pyruvate + H(+) = (2S)-2-acetolactate + CO2 [RHEA:25249]
Step 2 of 4: ketol-acid reductoisomerase (NADP(+)) (EC 1.1.1.86); ketol-acid reductoisomerase [NAD(P)(+)] (EC 1.1.1.383). Genes: ilvC (Pme01_03260, A0A8J3T9F8)
  (2R)-2,3-dihydroxy-3-methylbutanoate + NADP(+) = (2S)-2-acetolactate + NADPH + H(+) [RHEA:22068]
  (2R,3R)-2,3-dihydroxy-3-methylpentanoate + NADP(+) = (S)-2-ethyl-2-hydroxy-3-oxobutanoate + NADPH + H(+) [RHEA:13493]
Step 3 of 4: dihydroxy-acid dehydratase (EC 4.2.1.9). Genes: ilvD_1 (Pme01_03300, A0A8J3X194)
  (2R,3R)-2,3-dihydroxy-3-methylpentanoate = (S)-3-methyl-2-oxopentanoate + H2O [RHEA:27694]
  (2R)-2,3-dihydroxy-3-methylbutanoate = 3-methyl-2-oxobutanoate + H2O [RHEA:24809]
Step 4 of 4: branched-chain-amino-acid transaminase (EC 2.6.1.42). Genes: ilvE1 (Pme01_03220, A0A8J3T558)
  L-valine + 2-oxoglutarate = 3-methyl-2-oxobutanoate + L-glutamate [RHEA:24813]
  L-isoleucine + 2-oxoglutarate = (S)-3-methyl-2-oxopentanoate + L-glutamate [RHEA:24801]
  L-leucine + 2-oxoglutarate = 4-methyl-2-oxopentanoate + L-glutamate [RHEA:18321]

Pathway: L-isoleucine biosynthesis (amino-acid biosynthesis) in Planosporangium mesophilum.
